Carbohydrate-active enzymes of one genome, by CAZy family (locus or protein name [GenBank protein]).
Glycoside Hydrolases (GH) in 32 proteins; GlycosylTransferases (GT) in 50 proteins; Polysaccharide Lyases (PL) in 1 proteins; Carbohydrate Esterases (CE) in 1 proteins; Auxiliary Activitys (AA) in 1 proteins; Carbohydrate-Binding Modules (CBM) in 9 proteins

GH1
  CAL13_11355 [ARP86736.1]
GH3
  CAL13_14215 [ARP88735.1]
  CAL13_14335 [ARP87248.1]
GH13
  CAL13_09665 [ARP86437.1]
  CAL13_09640 [ARP86432.1]
GH15
  CAL13_19475 [ARP88151.1]
GH18+CBM12
  CAL13_01835 [ARP85096.1]
GH23
  CAL13_04345 [ARP85531.1]
  CAL13_17255 [ARP87766.1]
  CAL13_19860 [ARP88214.1]
GH23+CBM50+CBM50
  CAL13_17920 [ARP87880.1]
GH24
  CAL13_08935 [ARP86308.1]
GH31
  CAL13_04990 [ARP85634.1]
GH73
  CAL13_12530 [ARP86944.1]
GH77
  CAL13_09645 [ARP86433.1]
GH102
  CAL13_19425 [ARP88841.1]
GH103
  CAL13_12980 [ARP87020.1]
  CAL13_06950 [ARP85970.1]
GH133
  CAL13_14250 [ARP87233.1]
GH176
  CAL13_07765 [ARP86112.1]
GH186
  CAL13_05925 (MdoD) [ARP85795.1]
  CAL13_19400 (MdoG) [ARP88840.1]
GHnc
  CAL13_06395 [ARP88571.1]
  CAL13_14245 [ARP87232.1]
  CAL13_10080 [ARP86511.1]
  CAL13_01070 [ARP84971.1]
GHnc+GH13
  CAL13_09670 [ARP86438.1]
GT1
  CAL13_09375 [ARP86384.1]
GT2
  CAL13_04275 [ARP85517.1]
  CAL13_01820 [ARP85093.1]
  CAL13_04300 [ARP85522.1]
  CAL13_20165 [ARP88268.1]
  CAL13_20200 [ARP88275.1]
  CAL13_17800 [ARP87859.1]
  CAL13_20135 [ARP88263.1]
  CAL13_20225 [ARP88279.1]
  CAL13_13210 [ARP87061.1]
  CAL13_15305 [ARP87425.1]
  CAL13_15320 [ARP87428.1]
  CAL13_07695 [ARP86099.1]
  CAL13_19405 [ARP88138.1]
GT4
  CAL13_05235 [ARP85680.1]
  CAL13_04325 [ARP85527.1]
  CAL13_04290 [ARP85520.1]
  CAL13_00745 [ARP84914.1]
  CAL13_07685 [ARP86097.1]
  CAL13_07760 [ARP86111.1]
  CAL13_11350 [ARP86735.1]
  CAL13_15330 [ARP88757.1]
  CAL13_19905 [ARP88223.1]
  CAL13_15315 [ARP87427.1]
  CAL13_20195 [ARP88274.1]
  CAL13_07700 [ARP86100.1]
GT5
  CAL13_09675 [ARP86439.1]
GT9
  CAL13_04295 [ARP85521.1]
  CAL13_03920 [ARP85456.1]
  CAL13_03915 [ARP85455.1]
  CAL13_04310 [ARP85524.1]
  CAL13_07785 [ARP86116.1]
  CAL13_20125 (fragment) [ARP88261.1]
GT19
  CAL13_12270 [ARP86896.1]
GT20
  CAL13_14260 [ARP87235.1]
GT25
  CAL13_01850 (fragment) [ARP85098.1]
GT28
  CAL13_04860 [ARP85610.1]
GT30
  CAL13_20120 [ARP88260.1]
GT35
  CAL13_01320 [ARP85011.1]
GT41
  CAL13_12690 [ARP86973.1]
GT51
  CAL13_13305 [ARP87077.1]
  CAL13_18430 [ARP87970.1]
  CAL13_20535 [ARP88334.1]
GT73
  CAL13_07970 [ARP88601.1]
GT104
  CAL13_15105 [ARP87389.1]
GT119
  CAL13_04855 [ARP85609.1]
  CAL13_18775 [ARP88025.1]
GT121
  CAL13_01350 [ARP85017.1]
GTnc
  CAL13_03925 [ARP85457.1]
  CAL13_20140 [ARP88264.1]
PL1
  CAL13_05270 [ARP88544.1]
CE11
  CAL13_04890 [ARP85616.1]
AA10+CBM12
  CAL13_01840 [ARP88468.1]
CBM48+GH13
  CAL13_09660 [ARP86436.1]
  CAL13_09655 [ARP86435.1]
  CAL13_09650 [ARP86434.1]
  CAL13_15820 [ARP87508.1]
CBM50
  CAL13_09770 [ARP86454.1]
  CAL13_14285 [ARP88739.1]

Name of this entry: Bordetella genomosp. 9 AU17164.